Organism: Iodidimonas gelatinilytica. Proteins placed by automatic annotation (unreviewed entries).

Sub-pathway: L-threonine from L-aspartate
Step 1 of 5: aspartate kinase (EC 2.7.2.4). Genes: JCM17845_16730 (A0A5A7N127)
  L-aspartate + ATP = 4-phospho-L-aspartate + ADP [RHEA:23776]
Step 2 of 5: aspartate-semialdehyde dehydrogenase (EC 1.2.1.11). Genes: asd (JCM17845_23290, A0A5A7N3T5)
  L-aspartate 4-semialdehyde + phosphate + NADP(+) = 4-phospho-L-aspartate + NADPH + H(+) [RHEA:24284]
Step 4 of 5: homoserine kinase (EC 2.7.1.39). Genes: thrB (JCM17845_06410, A0A5A7MSK4)
  L-homoserine + ATP = O-phospho-L-homoserine + ADP + H(+) [RHEA:13985]

Not placed at a step:
Other members. Genes: JCM17845_07740 (A0A5A7MVV5)

Pathway: L-threonine biosynthesis (amino-acid biosynthesis) in Iodidimonas gelatinilytica.
